# Inflammatory bowel disease - Prionailurus bengalensis (leopard cat)
KEGG pathway pbg05321
Organism: Prionailurus bengalensis (leopard cat) (Eukaryotes > Animals > Mammals > Carnivora)
The steps and any description are KEGG's general ones. This genome's genes are matched to them by orthology.
Class: Human Diseases > Immune disease

Interactions and regulation (reference wiring, genes placed by orthology):
* Key: -> activation, -| inhibition, => induced expression, =| repressed expression, --- binding, -+- dissociation, ..> indirect effect, -/- lost interaction, ... state change.
* TLR5 -> NFKB1/RELA
* NFKB1/RELA => TNF
* TLR2 -> NFKB1/RELA
* TLR4 -> NFKB1/RELA
* IFNG -> IFNGR1/IFNGR2
* IFNGR1/IFNGR2 -> STAT1
* STAT1 => TBX21
* TBX21 -| IL4; IL5 (expression)
* TBX21 => IL12RB2
* IL12RB2 -> STAT4
* IL12RB2 => IL18R1/IL18RAP (indirect effect)
* STAT4 => IL2
* IL18R1/IL18RAP -> JUN; NFKB1/RELA (indirect effect)
* JUN => IFNG
* NFKB1/RELA => IFNG
* IL18 -> IL18R1/IL18RAP
* NFKB1/RELA => IL12A/IL12B
* IL12A/IL12B -> IL12RB2; IL12RB1
* IL12RB1 -> STAT4
* IL12RB1 => IL18R1/IL18RAP (indirect effect)
* TGFB1/TGFB2/TGFB3 -> SMAD2/SMAD3 (indirect effect)
* IL6 -> STAT3 (indirect effect)
* STAT3 => IL21
* IL21 -> IL21R
* IL21R -> STAT3
* STAT3 -> IL23R (indirect effect)
* IL23R -> STAT3
* STAT3 => RORC; RORA
* RORA => IL17A/IL17F; IL22
* RORC => IL17A/IL17F; IL22
* FOXP3 -| RORC
* IL23A -> IL23R; IL12RB1
* IL12RB1 -> STAT3
* IL4 -> IL4R; IL2RG
* IL2RG -> STAT6
* STAT6 => GATA3; IL10
* GATA3 => IL4 (indirect effect)
* GATA3 => IL5; IL13
* GATA3 -| IFNG (indirect effect)
* IL4R -> STAT6
* MAF => IL4
* NFATC1 => IL4
* TGFB1/TGFB2/TGFB3 -> FOXP3 (indirect effect)

Genes:
* NFKB1 (122478010): nuclear factor NF-kappa-B p105 subunit isoform X1 [K02580]
* TNF (122478253): tumor necrosis factor [K03156]
* IL1A (122497170): interleukin-1 alpha [K04383]
* NFATC1 (122470886): nuclear factor of activated T-cells, cytoplasmic 1 isoform X1 [K04446]
* JUN (122480569): transcription factor AP-1 [K04448]
* SMAD2 (122470746): mothers against decapentaplegic homolog 2 isoform X1 [K04500]
* IL1B (122497169): interleukin-1 beta [K04519]
* IFNG (122473187): interferon gamma [K04687]
* STAT3 (122485601): signal transducer and activator of transcription 3 isoform X1 [K04692]
* RELA (122484468): transcription factor p65 [K04735]
* IL12RB1 (122487088): interleukin-12 receptor subunit beta-1 [K05063]
* IL12RB2 (122480617): interleukin-12 receptor subunit beta-2 [K05064]
* IL23R (122479413): interleukin-23 receptor [K05065]
* IL2RG (122477318): cytokine receptor common subunit gamma [K05070]
* IL4R (122471527): interleukin-4 receptor subunit alpha [K05071]
* IL21R (122471526): interleukin-21 receptor [K05075]
* IFNGR1 (122490015): interferon gamma receptor 1 [K05132]
* IFNGR2 (122491220): interferon gamma receptor 2 [K05133]
* IL18R1 (122496684): interleukin-18 receptor 1 [K05173]
* IL18RAP (122496683): interleukin-18 receptor accessory protein [K05174]
* IL6 (122487989): interleukin-6 [K05405]
* IL12A (122491789): interleukin-12 subunit alpha [K05406]
* IL12B (122493041): interleukin-12 subunit beta [K05425]
* IL23A (122473644): interleukin-23 subunit alpha [K05426]
* IL5 (122487241): interleukin-5 [K05428]
* IL2 (122476434): interleukin-2 [K05429]
* IL4 (122472844): interleukin-4 [K05430]
* IL21 (122476407): interleukin 21 [K05434]
* IL13 (122487255): interleukin-13 [K05435]
* IL10 (122475789): interleukin-10 [K05443]
* IL22 (122473660): interleukin 22 [K05445]
* IL18 (122482962): interleukin-18 isoform X1 [K05482]
* IL17A (122488951): interleukin 17A [K05489]
* IL17F (122489616): interleukin 17F [K05494]
* 122489381: HLA class II histocompatibility antigen, DM beta chain isoform X1 [K06752]
* 122489382: HLA class II histocompatibility antigen, DM alpha chain [K06752]
* 122489383: HLA class II histocompatibility antigen, DO alpha chain [K06752]
* RORA (122468562): nuclear receptor ROR-alpha isoform X1 [K08532]
* RORC (122481182): nuclear receptor ROR-gamma [K08534]
* MAF (122494493): transcription factor Maf isoform X1 [K09035]
* TLR2 (122475284): toll-like receptor 2 [K10159]
* TLR4 (122475419): toll-like receptor 4 isoform X1 [K10160]
* FOXP3 (122477614): LOW QUALITY PROTEIN: forkhead box protein P3 [K10163]
* NOD2 (122494191): nucleotide-binding oligomerization domain-containing protein 2 [K10165]
* TBX21 (122485442): T-box transcription factor TBX21 [K10166]
* TLR5 (122475589): toll-like receptor 5 [K10168]
* STAT1 (122481579): signal transducer and activator of transcription 1-alpha/beta [K11220]
* STAT4 (122481580): signal transducer and activator of transcription 4 isoform X1 [K11222]
* STAT6 (122473799): signal transducer and activator of transcription 6 [K11225]
* TGFB1 (122494005): transforming growth factor beta-1 proprotein isoform X1 [K13375]
* TGFB2 (122476025): transforming growth factor beta-2 proprotein isoform X1 [K13376]
* TGFB3 (122469354): transforming growth factor beta-3 proprotein isoform X1 [K13377]
* GATA3 (122472165): trans-acting T-cell-specific transcription factor GATA-3 isoform X1 [K17895]
* SMAD3 (122468477): mothers against decapentaplegic homolog 3 isoform X1 [K23605]
